AGORA2 Bacteroides intestinalis 341 DSM 17393: Pyrimidine catabolism
Organism: Bacteroides intestinalis 341 DSM 17393
10 reactions and 9 genes.

1. dCMP deaminase irreversible (DCMPDAi)
   dCMP + Water + proton → dUMP + Ammonium  (cytosol)
   Genes: 471870.8.peg.4071

2. 5-Nucleotidase (dUMP) (NTD1), EC 3.1.3.5, 3.1.3.89
   dUMP + Water → Deoxyuridine + hydrogenphosphate  (cytosol)
   Genes: 471870.8.peg.2500 or 471870.8.peg.4279 or (471870.8.peg.514 and 471870.8.peg.515)
   Rhea 29358; KEGG R02102; MetaNetX MNXR102028

3. NAD dependent dihydoorotic acid dehydrogenase (DHORDnad)
   (S)-dihydroorotate + Nicotinamide adenine dinucleotide → proton + Nicotinamide adenine dinucleotide - reduced + Orotate  (cytosol)
   Genes: 471870.8.1878_11.peg or 471870.8.1879_10.peg

4. DUTP Diphosphatase (DUTPDP), EC 3.6.1.-, 3.6.1.23, 3.6.1.9
   dUTP + Water → dUMP + proton + Diphosphate  (cytosol)
   Genes: 471870.8.peg.779
   Rhea 10251; KEGG R02100; MetaNetX MNXR97822

5. 5-Nucleotidase (UMP) (NTD2), EC 3.1.3.5
   Water + UMP → hydrogenphosphate + Uridine  (cytosol)
   Genes: 471870.8.peg.2500 or (471870.8.peg.514 and 471870.8.peg.515)
   Rhea 29362; KEGG R00963; MetaNetX MNXR102032

6. 5-Nucleotidase (dCMP) (NTD3), EC 3.1.3.5, 3.1.3.89
   dCMP + Water → Deoxycytidine + hydrogenphosphate  (cytosol)
   Genes: 471870.8.peg.2500 or (471870.8.peg.514 and 471870.8.peg.515)
   Rhea 29366; KEGG R01664; MetaNetX MNXR102033

7. Deoxycytidine Deaminase (DCYTD), EC 3.5.4.5
   Deoxycytidine + Water + proton → Deoxyuridine + Ammonium  (cytosol)
   Genes: 471870.8.peg.3187
   Rhea 13436; KEGG R02485; MetaNetX MNXR97207

8. 5-Nucleotidase (CMP) (NTD4), EC 3.1.3.5, 3.1.3.91
   CMP + Water → Cytidine + hydrogenphosphate  (cytosol)
   Genes: 471870.8.peg.2500 or (471870.8.peg.514 and 471870.8.peg.515)
   Rhea 29370; KEGG R00511; MetaNetX MNXR102034

9. Cytidine Deaminase (CYTD), EC 3.5.4.5
   Cytidine + Water + proton → Ammonium + Uridine  (cytosol)
   Genes: 471870.8.peg.3187
   Rhea 16072; KEGG R01878; MetaNetX MNXR97039

10. 5-Nucleotidase (dTMP) (NTD5), EC 3.1.3.35, 3.1.3.5, 3.1.3.89
   dTMP + Water → hydrogenphosphate + Thymidine  (cytosol)
   Genes: 471870.8.peg.2500 or (471870.8.peg.514 and 471870.8.peg.515)
   Rhea 11083; KEGG R01569; MetaNetX MNXR102035

Genes: 471870.8.peg.3187, 471870.8.peg.4071, 471870.8.1878_11.peg, 471870.8.1879_10.peg, 471870.8.peg.779, 471870.8.peg.2500, 471870.8.peg.4279, 471870.8.peg.514, 471870.8.peg.515